Organism: Chondromyces apiculatus DSM 436. Proteins placed by automatic annotation (unreviewed entries).

Member: glycerol-3-phosphate dehydrogenase [NAD(P)(+)] (EC 1.1.1.94); glycerol-3-phosphate dehydrogenase (NAD(+)) (EC 1.1.1.8). Genes: gpsA (CAP_2894, A0A017TAE6)
  sn-glycerol 3-phosphate + NAD(+) = dihydroxyacetone phosphate + NADH + H(+) [RHEA:11092]
  sn-glycerol 3-phosphate + NADP(+) = dihydroxyacetone phosphate + NADPH + H(+) [RHEA:11096]

Pathway: glycerophospholipid metabolism (membrane lipid metabolism) in Chondromyces apiculatus DSM 436.
